# Cationic antimicrobial peptide (CAMP) resistance - Rhizobium tropici
KEGG pathway rtr01503
Organism: Rhizobium tropici (Prokaryotes > Bacteria > Alphaproteobacteria > Rhizobium)
Genes are placed on KEGG's reference pathway by orthology. The organism may not use every step.
Class: Human Diseases > Drug resistance: antimicrobial

Cationic antimicrobial peptides (CAMPs) play an important role in host defense against microbial infection and are key components of the innate immune response. These are found among all classes of life ranging from prokaryotes to humans. In addition to the natural peptides, thousands of synthetic variants have been produced. CAMPs weaken the integrity of the bacterial inner and outer membranes and subsequently kill bacterial cells. On the other hand, bacteria have developed a number of mechanisms against CAMPs. These resistance mechanisms include decreased affinity to CAMPs by substitution of anionic cell surface constituents with cationic molecules; biosynthesis and crosslinking of cell envelope components; external trapping mechanisms that bind or neutralize the CAMPs by direct secretion of proteins, or the release of CAMPs binding molecules from the host cell surface; membrane efflux pumps; and production of peptidases.

Interactions and regulation (reference wiring, genes placed by orthology)
- RTCIAT899_CH13785 [acrA] group (RTCIAT899_CH13785 [acrA], RTCIAT899_CH17535 [acrA], RTCIAT899_PB02700 [acrA], RTCIAT899_PC01420 [acrA], RTCIAT899_PC09505 [acrA]) binds RTCIAT899_CH13790 [acrB] group (RTCIAT899_CH13790 [acrB], RTCIAT899_CH17540 [acrB], RTCIAT899_PB02695 [acrB], RTCIAT899_PC01415 [acrB], RTCIAT899_PC09500 [acrB]).
- lpxA activates KDO2-lipid A.

Genes
- RTCIAT899_CH13500: putative lipid A phosphoethanolamine transferase [K03760; EC 2.7.8.43]
- RTCIAT899_CH07250: N-acetylmuramoyl-l-alanine amidase protein [K01448; EC 3.5.1.28]
- RTCIAT899_CH05480: HtrA protease/chaperone protein [K04771; EC 3.4.21.107]
- RTCIAT899_CH11045: HtrA protease/chaperone protein [K04771; EC 3.4.21.107]
- RTCIAT899_PC06670: HtrA protease/chaperone protein [K04771; EC 3.4.21.107]
- RTCIAT899_CH13785: resistance nodulation cell division (RND) efflux pump, MFP component [K03585]
- RTCIAT899_CH17535: resistance nodulation cell division (RND) drug efflux pump, MFP component [K03585]
- RTCIAT899_PB02700: NolF-like resistance nodulation cell division (RND) efflux pump, MFP component [K03585]
- RTCIAT899_PC01420: resistance nodulation cell division (RND) drug efflux pump, MFP component [K03585]
- RTCIAT899_PC09505: putative RND efflux transporter, MFP subunit [K03585]
- RTCIAT899_CH13790: resistance nodulation cell division (RND) efflux pump, inner membrane component [K18138]
- RTCIAT899_CH17540: resistance nodulation cell division (RND) drug efflux pump, inner membrane component [K18138]
- RTCIAT899_PB02695: NolG-like resistance nodulation cell division (RND) efflux pump, inner membrane component [K18138]
- RTCIAT899_PC01415: resistance nodulation cell division (RND) drug efflux pump, inner membrane component [K18138]
- RTCIAT899_PC09500: putative RND efflux transporter [K18138]
- lpxA (RTCIAT899_CH08540): acyl-[acyl-carrier-protein]-UDP-N-acetylglucosamine O-acyltransferase [K00677; EC 2.3.1.129]
- lpiA (RTCIAT899_CH14740): low pH-inducible protein LpiA [K14205; EC 2.3.2.3]
